L-histidine degradation into L-glutamate in Peribacillus glennii

Class: Amino-acid degradation. Proteins placed by automatic annotation (unreviewed entries).

Sub-pathway: N-formimidoyl-L-glutamate from L-histidine
Step 1 of 3: histidine ammonia-lyase (EC 4.3.1.3). Genes: hutH (D0466_03005, A0A372LFW6)
  L-histidine = trans-urocanate + NH4(+) [RHEA:21232]
Step 2 of 3: urocanate hydratase (EC 4.2.1.49). Genes: hutU (D0466_03000, A0A372LF11)
  4-imidazolone-5-propanoate = trans-urocanate + H2O [RHEA:13101]
Step 3 of 3: imidazolonepropionase (EC 3.5.2.7). Genes: hutI (D0466_02995, A0A372LG06)
  4-imidazolone-5-propanoate + H2O = N-formimidoyl-L-glutamate [RHEA:23660]
